EMBL GEMs Zimmermannella alba NBRC 15616: Alanine and Aspartate Metabolism
Organism: Zimmermannella alba NBRC 15616
4 reactions and 4 genes.
The model file names no subsystems; reactions are grouped by the subsystem or pathway that their identifiers have in BiGG, VMH, KEGG or MetaCyc, so a group may be only a fragment of its pathway.

- L-Alanine <=> D-Alanine in the cytosol. Alanine racemase (EC 5.1.1.1), encoded by WP_066080315.1.
- 2-Oxoglutarate + L-Alanine <=> L-Glutamate + Pyruvate in the cytosol. L-alanine transaminase (EC 2.6.1.2), encoded by WP_066078227.1.
- 2-Oxoglutarate + L-Aspartate <=> L-Glutamate + Oxaloacetate in the cytosol. Aspartate transaminase (EC 2.6.1.1), encoded by WP_066078227.1 or WP_066081870.1.
- L-Aspartate => Fumarate + Ammonium in the cytosol. L-aspartase (EC 4.3.1.1), encoded by WP_066078632.1.

Genes: WP_066080315.1, WP_066078227.1, WP_066078632.1, WP_066081870.1